Thiamine biosynthesis in Hyphococcus flavus MCCC 1K03223

Genome GCF_028748065.1 (Alphaproteobacteria); 6 of 11 orthologous groups present.

- ThiC, 4-amino-2-methyl-5-hydroxymethylpyrimidine (HMP) synthase ThiC (COG0422; EC 4.1.99.17): PUV54_RS04035 (WP_274494282.1, 635 aa)
  5-amino-1-(5-phospho-beta-D-ribosyl)imidazole + S-adenosyl-L-methionine = 4-amino-2-methyl-5-(phosphooxymethyl)pyrimidine + CO + 5'-deoxyadenosine + formate + L-methionine + 3 H(+)
- ThiD, Hydroxymethylpyrimidine/phosphomethylpyrimidine kinase (COG0351; EC 2.7.1.49;EC 2.7.4.7): PUV54_RS04100 (WP_274494295.1, 277 aa)
  4-amino-5-hydroxymethyl-2-methylpyrimidine + ATP = 4-amino-2-methyl-5-(phosphooxymethyl)pyrimidine + ADP + H(+); 4-amino-2-methyl-5-(phosphooxymethyl)pyrimidine + ATP = 4-amino-2-methyl-5-(diphosphooxymethyl)pyrimidine + ADP
- ThiS, Sulfur carrier protein ThiS (COG2104): PUV54_RS02295 (WP_274493903.1, 66 aa)
- ThiE, Thiamine monophosphate synthase (COG0352; EC 2.5.1.3): PUV54_RS04230 (WP_274494321.1, 214 aa), PUV54_RS06205 (WP_274494730.1, 197 aa)
  (1) 2-[(2R,5Z)-2-carboxy-4-methylthiazol-5(2H)-ylidene]ethyl phosphate + 4-amino-2-methyl-5-(diphosphooxymethyl)pyrimidine + 2 H(+) = thiamine phosphate + CO2 + diphosphate. (2) 2-(2-carboxy-4-methylthiazol-5-yl)ethyl phosphate + 4-amino-2-methyl-5-(diphosphooxymethyl)pyrimidine + 2 H(+) = thiamine phosphate + CO2 + diphosphate. (3) 4-methyl-5-(2-phosphooxyethyl)-thiazole + 4-amino-2-methyl-5-(diphosphooxymethyl)pyrimidine + H(+) = thiamine phosphate + diphosphate
- ThiG, Thiazole synthase ThiGH, ThiG subunit (COG2022; EC 2.8.1.10): PUV54_RS02290 (WP_274493902.1, 256 aa)
  [ThiS sulfur-carrier protein]-C-terminal-Gly-aminoethanethioate + 2-iminoacetate + 1-deoxy-D-xylulose 5-phosphate = [ThiS sulfur-carrier protein]-C-terminal Gly-Gly + 2-[(2R,5Z)-2-carboxy-4-methylthiazol-5(2H)-ylidene]ethyl phosphate + 2 H2O + H(+)
- ThiL, Thiamine monophosphate kinase (COG0611; EC 2.7.4.16): PUV54_RS11845 (WP_274492457.1, 327 aa)
  thiamine phosphate + ATP = thiamine diphosphate + ADP
Not found in this genome: ThiI (COG0301), ThiH (COG1060), ThiM (COG2145), ThiN (COG1564), ThiR (COG1992)
